Organism: Georgenia soli. Proteins placed by automatic annotation (unreviewed entries).

Other members. Genes: ATJ97_2443 (A0A2A9EM90)

Pathway: UDP-alpha-D-xylose biosynthesis (nucleotide-sugar biosynthesis) in Georgenia soli.
